One subsystem of EMBL GEMs Salinicoccus albus DSM 19776 YIM Y21, a genome-scale metabolic model of Salinicoccus albus DSM 19776 YIM Y21: 12 reactions and 12 genes.
The model file names no subsystems; reactions are grouped by the subsystem or pathway that their identifiers have in BiGG, VMH, KEGG or MetaCyc, so a group may be only a fragment of its pathway.

1. 2-dehydro-3-deoxy-phosphogluconate aldolase, EC 4.1.2.55
   2-Dehydro-3-deoxy-D-gluconate 6-phosphate -> Glyceraldehyde 3-phosphate + Pyruvate  (cytosol)
   Genes: WP_020007622.1

2. Transaldolase, EC 2.2.1.2
   Glyceraldehyde 3-phosphate + Sedoheptulose 7-phosphate <-> D-Erythrose 4-phosphate + D-Fructose 6-phosphate  (cytosol)
   Genes: WP_020007260.1

3. Sedoheptulose 1,7-bisphosphate D-glyceraldehyde-3-phosphate-lyase, EC 4.1.2.13
   Sedoheptulose 1,7-bisphosphate <-> Dihydroxyacetone phosphate + D-Erythrose 4-phosphate  (cytosol)

4. Transketolase, EC 2.2.1.1
   D-Erythrose 4-phosphate + D-Xylulose 5-phosphate <-> D-Fructose 6-phosphate + Glyceraldehyde 3-phosphate  (cytosol)
   Genes: WP_020008173.1 or WP_020008598.1

5. Transketolase, EC 2.2.1.1
   Alpha-D-Ribose 5-phosphate + D-Xylulose 5-phosphate <-> Glyceraldehyde 3-phosphate + Sedoheptulose 7-phosphate  (cytosol)
   Genes: WP_020008173.1 or WP_020008598.1

6. Phosphofructokinase (s7p), EC 2.7.1.11
   ATP + Sedoheptulose 7-phosphate -> ADP + H+ + Sedoheptulose 1,7-bisphosphate  (cytosol)
   Genes: WP_020008183.1

7. Glucose 6-phosphate dehydrogenase, EC 1.1.1.49
   D-Glucose 6-phosphate + NADP+ <-> 6-phospho-D-glucono-1,5-lactone + H+ + NADPH  (cytosol)
   Genes: WP_020008374.1

8. 6-phosphogluconolactonase, EC 3.1.1.31
   6-phospho-D-glucono-1,5-lactone + H2O -> 6-Phospho-D-gluconate + H+  (cytosol)
   Genes: WP_020008020.1

9. Phosphogluconate dehydrogenase, EC 1.1.1.44
   6-Phospho-D-gluconate + NADP+ -> CO2 + NADPH + D-Ribulose 5-phosphate  (cytosol)
   Genes: WP_020008376.1

10. Ribulose 5-phosphate 3-epimerase, EC 5.1.3.1
   D-Ribulose 5-phosphate <-> D-Xylulose 5-phosphate  (cytosol)
   Genes: WP_020008694.1

11. Ribose-5-phosphate isomerase, EC 5.3.1.6
   Alpha-D-Ribose 5-phosphate <-> D-Ribulose 5-phosphate  (cytosol)
   Genes: WP_020006777.1 or WP_020007252.1

12. Glucose 6 phosphate isomerase, EC 5.3.1.9
   D-Glucose 6-phosphate <-> Beta D glucose 6 phosphate  (cytosol)
   Genes: WP_020007796.1

Subsystem: Pentose phosphate pathway